Steroid degradation - Dactylosporangium fulvum
KEGG pathway dfu00984
Organism: Dactylosporangium fulvum (Prokaryotes > Bacteria > Actinomycetota > Dactylosporangium)
Projected from a reference pathway through KEGG orthologs, so not all of it need apply to this organism.
Class: Metabolism > Xenobiotics biodegradation and metabolism

## Reactions
Cholesterol => Cholest-4-en-3-one. Cholesterol + Oxygen <=> Cholest-4-en-3-one + Hydrogen peroxide (R01459, EC 1.1.3.6). Catalysed by cholesterol oxidase: Dfulv_44000.
3-Hydroxy-9,10-secoandrosta-1,3,5(10)-triene-9,17-dione => 3,4-Dihydroxy-9,10-secoandrosta-1,3,5(10)-triene-9,17-dione. 3-Hydroxy-9,10-secoandrosta-1,3,5(10)-triene-9,17-dione + Reduced FMN + Oxygen <=> 3,4-Dihydroxy-9,10-secoandrosta-1,3,5(10)-triene-9,17-dione + FMN + H2O (R09819, EC 1.14.14.12). Catalysed by 3-hydroxy-9,10-secoandrosta-1,3,5(10)-triene-9,17-dione monooxygenase: Dfulv_21790, Dfulv_33630.
3,4-Dihydroxy-9,10-secoandrosta-1,3,5(10)-triene-9,17-dione => 3-Hydroxy-5,9,17-trioxo-4,5:9,10-disecoandrosta-1(10),2-dien-4-oate. 3,4-Dihydroxy-9,10-secoandrosta-1,3,5(10)-triene-9,17-dione + Oxygen <=> 3-Hydroxy-5,9,17-trioxo-4,5:9,10-disecoandrosta-1(10),2-dien-4-oate (R04597, EC 1.13.11.25). Catalysed by 3,4-dihydroxy-9,10-secoandrosta-1,3,5(10)-triene-9,17-dione 4,5-dioxygenase: Dfulv_20760, Dfulv_33640.
3-Hydroxy-5,9,17-trioxo-4,5:9,10-disecoandrosta-1(10),2-dien-4-oate => 3-[(3aS,4S,7aS)-7a-Methyl-1,5-dioxo-octahydro-1H-inden-4-yl]propanoate. 3-Hydroxy-5,9,17-trioxo-4,5:9,10-disecoandrosta-1(10),2-dien-4-oate + H2O <=> 3-[(3aS,4S,7aS)-7a-Methyl-1,5-dioxo-octahydro-1H-inden-4-yl]propanoate + (2Z,4Z)-2-Hydroxyhexa-2,4-dienoate (R09883, EC 3.7.1.17). Catalysed by 4,5:9,10-diseco-3-hydroxy-5,9,17-trioxoandrosta-1(10),2-diene-4-oate hydrolase: Dfulv_33635.
3-[(3aS,4S,7aS)-7a-Methyl-1,5-dioxo-octahydro-1H-inden-4-yl]propanoate => 3-[(3aS,4S,7aS)-7a-Methyl-1,5-dioxo-octahydro-1H-inden-4-yl]propanoyl-CoA. ATP + 3-[(3aS,4S,7aS)-7a-Methyl-1,5-dioxo-octahydro-1H-inden-4-yl]propanoate + CoA <=> AMP + Diphosphate + 3-[(3aS,4S,7aS)-7a-Methyl-1,5-dioxo-octahydro-1H-inden-4-yl]propanoyl-CoA (R10769, EC 6.2.1.41). Catalysed by HIP---CoA ligase: Dfulv_25890.
(2E)-3-[(3aS,4S,5R,7aS)-5-Hydroxy-7a-methyl-1-oxooctahydro-1H-inden-4-yl]prop-2-enoyl-CoA => 3-[(3aS,4S,5R,7aS)-5-Hydroxy-7a-methyl-1-oxooctahydro-1H-inden-4-yl]-3-hydroxypropanoyl-CoA. (2E)-3-[(3aS,4S,5R,7aS)-5-Hydroxy-7a-methyl-1-oxooctahydro-1H-inden-4-yl]prop-2-enoyl-CoA + H2O <=> 3-[(3aS,4S,5R,7aS)-5-Hydroxy-7a-methyl-1-oxooctahydro-1H-inden-4-yl]-3-hydroxypropanoyl-CoA (R13477, EC 4.2.1.-). Catalysed by enoyl-CoA hydratase: Dfulv_47465.
3-[(3aS,4S,5R,7aS)-5-Hydroxy-7a-methyl-1-oxooctahydro-1H-inden-4-yl]-3-hydroxypropanoyl-CoA <=> 3-[(3aS,4S,5R,7aS)-5-Hydroxy-7a-methyl-1-oxooctahydro-1H-inden-4-yl]-3-oxopropanoyl-CoA (R13478). Catalysed by 3-hydroxyl acyl-CoA dehydrogenase: Dfulv_25950.
3-[(3aS,4S,5R,7aS)-5-Hydroxy-7a-methyl-1-oxooctahydro-1H-inden-4-yl]-3-oxopropanoyl-CoA => Acetyl-CoA + (3aS,4S,5R,7aS)-5-Hydroxy-7a-methyl-1-oxooctahydro-1H-indene-4-carboxyl-CoA. 3-[(3aS,4S,5R,7aS)-5-Hydroxy-7a-methyl-1-oxooctahydro-1H-inden-4-yl]-3-oxopropanoyl-CoA + CoA <=> (3aS,4S,5R,7aS)-5-Hydroxy-7a-methyl-1-oxooctahydro-1H-indene-4-carboxyl-CoA + Acetyl-CoA (R13479, EC 2.3.1.16). Catalysed by acetyl-CoA acyltransferase: Dfulv_08785, Dfulv_15815, Dfulv_25895.
(7aS)-7a-Methyl-1,5-dioxo-2,3,5,6,7,7a-hexahydro-1H-indene-4-carboxyl-CoA => (3R)-2-(2-carboxyethyl)-3-methyl-6-oxocyclohex-1-ene-1-carboxyl-CoA. (7aS)-7a-Methyl-1,5-dioxo-2,3,5,6,7,7a-hexahydro-1H-indene-4-carboxyl-CoA + H2O <=> (3R)-2-(2-carboxyethyl)-3-methyl-6-oxocyclohex-1-ene-1-carboxyl-CoA (R13481, EC 4.1.-.-). Catalysed by HIEC-CoA hydrolase: Dfulv_25820.
(3R)-2-(2-carboxyethyl)-3-methyl-6-oxocyclohex-1-ene-1-carboxyl-CoA => 9-Carboxy-6-methyl-3,7-dioxononanoyl-CoA. (3R)-2-(2-carboxyethyl)-3-methyl-6-oxocyclohex-1-ene-1-carboxyl-CoA + H2O <=> 9-Carboxy-6-methyl-3,7-dioxononanoyl-CoA (R13482, EC 4.1.-.-). Catalysed by COCHEA-CoA hydrolase beta subunit: Dfulv_25850.
9-Carboxy-6-methyl-3,7-dioxononanoyl-CoA => Acetyl-CoA + 7-Carboxy-4-methyl-5-oxoheptanoyl-CoA. 9-Carboxy-6-methyl-3,7-dioxononanoyl-CoA + CoA <=> 7-Carboxy-4-methyl-5-oxoheptanoyl-CoA + Acetyl-CoA (R13483, EC 2.3.1.16). Catalysed by acetyl-CoA acyltransferase: Dfulv_08785, Dfulv_15815, Dfulv_25895.
(25R)-3-Oxocholest-4-en-26-oyl-CoA <=> (25S)-3-Oxocholest-4-en-26-oyl-CoA (R13462, EC 5.1.99.4). Catalysed by alpha-methylacyl-CoA racemase: Dfulv_30285.
3,24-Dioxocholest-4-en-26-oyl-CoA => Propanoyl-CoA + 3-Oxochol-4-en-24-oyl-CoA. 3,24-Dioxocholest-4-en-26-oyl-CoA + CoA <=> 3-Oxochol-4-en-24-oyl-CoA + Propanoyl-CoA (R13467, EC 2.3.1.16). Catalysed by acetyl-CoA acyltransferase: Dfulv_08785, Dfulv_15815, Dfulv_25895.
3,22-Dioxochol-4-en-24-oyl-CoA => Acetyl-CoA + 3-Oxopregnene-20-carboxyl-CoA. 3,22-Dioxochol-4-en-24-oyl-CoA + CoA <=> 3-Oxopregnene-20-carboxyl-CoA + Acetyl-CoA (R13471, EC 2.3.1.16). Catalysed by acetyl-CoA acyltransferase: Dfulv_08785, Dfulv_15815, Dfulv_25895.
3-Oxo-4,17-pregnadiene-20-carboxyl-CoA => 17-Hydroxy-3-oxo-4-pregnene-20-carboxyl-CoA. 3-Oxo-4,17-pregnadiene-20-carboxyl-CoA + H2O <=> 17-Hydroxy-3-oxo-4-pregnene-20-carboxyl-CoA (R13473, EC 4.2.1.-). Catalysed by 3-oxo-4,17-pregnadiene-20-carboxyl-CoA hydratase beta subunit: Dfulv_14225.
